One subsystem of L1_c (haecon-GEM), a genome-scale metabolic model of Haemonchus contortus: 66 reactions and 5 genes.

1. MAR02604, EC 2.3.1.7
   CoA + dodecanoylcarnitine <=> lauroyl-CoA + L-carnitine  (mitochondria)
   Genes: V3C99_012483

2. MAR02603
   dodecanoylcarnitine [mitochondria] + L-carnitine [cytosol] <=> dodecanoylcarnitine [cytosol] + L-carnitine [mitochondria]
   Genes: V3C99_005356 or V3C99_009636 or V3C99_014207 or V3C99_016859

3. MAR02606
   L-carnitine [cytosol] + tridecanoylcarnitine [mitochondria] <=> L-carnitine [mitochondria] + tridecanoylcarnitine [cytosol]
   Genes: V3C99_005356 or V3C99_009636 or V3C99_014207 or V3C99_016859

4. MAR02607, EC 2.3.1.7
   CoA + tridecanoylcarnitine <=> L-carnitine + tridecanoyl-CoA  (mitochondria)
   Genes: V3C99_012483

5. MAR02616
   L-carnitine [cytosol] + tetradecenoylcarnitine(7) [mitochondria] <=> L-carnitine [mitochondria] + tetradecenoylcarnitine(7) [cytosol]
   Genes: V3C99_005356 or V3C99_009636 or V3C99_014207 or V3C99_016859

6. MAR02618, EC 2.3.1.7
   (7Z)-tetradecenoyl-CoA + L-carnitine <=> CoA + tetradecenoylcarnitine(7)  (mitochondria)
   Genes: V3C99_012483

7. MAR02621
   L-carnitine [cytosol] + tetradecenoylcarnitine(9) [mitochondria] <=> L-carnitine [mitochondria] + tetradecenoylcarnitine(9) [cytosol]
   Genes: V3C99_005356 or V3C99_009636 or V3C99_014207 or V3C99_016859

8. MAR02622, EC 2.3.1.7
   5-tetradecenoyl-CoA + L-carnitine <=> CoA + tetradecenoylcarnitine(9)  (mitochondria)
   Genes: V3C99_012483

9. MAR02624
   L-carnitine [cytosol] + pentadecanoylcarnitine [mitochondria] <=> L-carnitine [mitochondria] + pentadecanoylcarnitine [cytosol]
   Genes: V3C99_005356 or V3C99_009636 or V3C99_014207 or V3C99_016859

10. MAR02625, EC 2.3.1.7
   CoA + pentadecanoylcarnitine <=> L-carnitine + pentadecanoyl-CoA  (mitochondria)
   Genes: V3C99_012483

11. MAR02634
   hexadecenoylcarnitine(9) [mitochondria] + L-carnitine [cytosol] <=> hexadecenoylcarnitine(9) [cytosol] + L-carnitine [mitochondria]
   Genes: V3C99_005356 or V3C99_009636 or V3C99_014207 or V3C99_016859

12. MAR02635, EC 2.3.1.7
   7-hexadecenoyl-CoA + L-carnitine <=> CoA + hexadecenoylcarnitine(9)  (mitochondria)
   Genes: V3C99_012483

13. MAR02649
   heptadecenoylcarnitine(7) [mitochondria] + L-carnitine [cytosol] <=> heptadecenoylcarnitine(7) [cytosol] + L-carnitine [mitochondria]
   Genes: V3C99_005356 or V3C99_009636 or V3C99_014207 or V3C99_016859

14. MAR02650, EC 2.3.1.7
   (10Z)-heptadecenoyl-CoA + L-carnitine <=> CoA + heptadecenoylcarnitine(7)  (mitochondria)
   Genes: V3C99_012483

15. MAR02652
   heptadecenoylcarnitine(8) [mitochondria] + L-carnitine [cytosol] <=> heptadecenoylcarnitine(8) [cytosol] + L-carnitine [mitochondria]
   Genes: V3C99_005356 or V3C99_009636 or V3C99_014207 or V3C99_016859

16. MAR02653, EC 2.3.1.7
   9-heptadecenoyl-CoA + L-carnitine <=> CoA + heptadecenoylcarnitine(8)  (mitochondria)
   Genes: V3C99_012483

17. MAR02661
   L-carnitine [cytosol] + octadecenoylcarnitine(7) [mitochondria] <=> L-carnitine [mitochondria] + octadecenoylcarnitine(7) [cytosol]
   Genes: V3C99_005356 or V3C99_009636 or V3C99_014207 or V3C99_016859

18. MAR02662, EC 2.3.1.7
   CoA + octadecenoylcarnitine(7) <=> cis-vaccenoyl-CoA + L-carnitine  (mitochondria)
   Genes: V3C99_012483

19. MAR02670
   L-carnitine [cytosol] + octadecenoylcarnitine(11) [mitochondria] <=> L-carnitine [mitochondria] + octadecenoylcarnitine(11) [cytosol]
   Genes: V3C99_005356 or V3C99_009636 or V3C99_014207 or V3C99_016859

20. MAR02671, EC 2.3.1.7
   (7Z)-octadecenoyl-CoA + L-carnitine <=> CoA + octadecenoylcarnitine(11)  (mitochondria)
   Genes: V3C99_012483

21. MAR02673
   (6Z,9Z)-octadecadienoylcarnitine [cytosol] + L-carnitine [mitochondria] <=> (6Z,9Z)-octadecadienoylcarnitine [mitochondria] + L-carnitine [cytosol]
   Genes: V3C99_005356 or V3C99_009636 or V3C99_014207 or V3C99_016859

22. MAR02674, EC 2.3.1.7
   (6Z,9Z)-octadecadienoyl-CoA + L-carnitine <=> (6Z,9Z)-octadecadienoylcarnitine + CoA  (mitochondria)
   Genes: V3C99_012483

23. MAR02676
   L-carnitine [cytosol] + nonadecanoylcarnitine [mitochondria] <=> L-carnitine [mitochondria] + nonadecanoylcarnitine [cytosol]
   Genes: V3C99_005356 or V3C99_009636 or V3C99_014207 or V3C99_016859

24. MAR02677, EC 2.3.1.7
   CoA + nonadecanoylcarnitine <=> L-carnitine + nonadecanoyl-CoA  (mitochondria)
   Genes: V3C99_012483

25. MAR02679
   eicosanoylcarnitine [mitochondria] + L-carnitine [cytosol] <=> eicosanoylcarnitine [cytosol] + L-carnitine [mitochondria]
   Genes: V3C99_005356 or V3C99_009636 or V3C99_014207 or V3C99_016859

26. MAR02680, EC 2.3.1.7
   CoA + eicosanoylcarnitine <=> eicosanoyl-CoA + L-carnitine  (mitochondria)
   Genes: V3C99_012483

27. MAR02682
   eicosenoylcarnitine(7) [mitochondria] + L-carnitine [cytosol] <=> eicosenoylcarnitine(7) [cytosol] + L-carnitine [mitochondria]
   Genes: V3C99_005356 or V3C99_009636 or V3C99_014207 or V3C99_016859

28. MAR02683, EC 2.3.1.7
   (13Z)-eicosenoyl-CoA + L-carnitine <=> CoA + eicosenoylcarnitine(7)  (mitochondria)
   Genes: V3C99_012483

29. MAR02685
   eicosenoylcarnitine(9) [mitochondria] + L-carnitine [cytosol] <=> eicosenoylcarnitine(9) [cytosol] + L-carnitine [mitochondria]
   Genes: V3C99_005356 or V3C99_009636 or V3C99_014207 or V3C99_016859

30. MAR02686, EC 2.3.1.7
   (11Z)-eicosenoyl-CoA + L-carnitine <=> CoA + eicosenoylcarnitine(9)  (mitochondria)
   Genes: V3C99_012483

31. MAR02688
   eicosenoylcarnitine(11) [mitochondria] + L-carnitine [cytosol] <=> eicosenoylcarnitine(11) [cytosol] + L-carnitine [mitochondria]
   Genes: V3C99_005356 or V3C99_009636 or V3C99_014207 or V3C99_016859

32. MAR02689, EC 2.3.1.7
   9-eicosenoyl-CoA + L-carnitine <=> CoA + eicosenoylcarnitine(11)  (mitochondria)
   Genes: V3C99_012483

33. MAR02695
   (5Z,8Z,11Z)-eicosatrienoylcarnitine [cytosol] + L-carnitine [mitochondria] <=> (5Z,8Z,11Z)-eicosatrienoylcarnitine [mitochondria] + L-carnitine [cytosol]
   Genes: V3C99_005356 or V3C99_009636 or V3C99_014207 or V3C99_016859

34. MAR02697, EC 2.3.1.7
   (5Z,8Z,11Z)-eicosatrienoyl-CoA + L-carnitine <=> (5Z,8Z,11Z)-eicosatrienoylcarnitine + CoA  (mitochondria)
   Genes: V3C99_012483

35. MAR02700
   heneicosanoylcarnitine [mitochondria] + L-carnitine [cytosol] <=> heneicosanoylcarnitine [cytosol] + L-carnitine [mitochondria]
   Genes: V3C99_005356 or V3C99_009636 or V3C99_014207 or V3C99_016859

36. MAR02701, EC 2.3.1.7
   CoA + heneicosanoylcarnitine <=> heneicosanoyl-CoA + L-carnitine  (mitochondria)
   Genes: V3C99_012483

37. MAR02703
   docosanoylcarnitine [mitochondria] + L-carnitine [cytosol] <=> docosanoylcarnitine [cytosol] + L-carnitine [mitochondria]
   Genes: V3C99_005356 or V3C99_009636 or V3C99_014207 or V3C99_016859

38. MAR02704, EC 2.3.1.7
   CoA + docosanoylcarnitine <=> docosanoyl-CoA + L-carnitine  (mitochondria)
   Genes: V3C99_012483

39. MAR02706
   docosenoylcarnitine [mitochondria] + L-carnitine [cytosol] <=> docosenoylcarnitine [cytosol] + L-carnitine [mitochondria]
   Genes: V3C99_005356 or V3C99_009636 or V3C99_014207 or V3C99_016859

40. MAR02707, EC 2.3.1.7
   (13Z)-docosenoyl-CoA + L-carnitine <=> CoA + docosenoylcarnitine  (mitochondria)
   Genes: V3C99_012483

41. MAR02709
   docosenoylcarnitine(11) [mitochondria] + L-carnitine [cytosol] <=> docosenoylcarnitine(11) [cytosol] + L-carnitine [mitochondria]
   Genes: V3C99_005356 or V3C99_009636 or V3C99_014207 or V3C99_016859

42. MAR02710, EC 2.3.1.7
   (11Z)-docosenoyl-CoA + L-carnitine <=> CoA + docosenoylcarnitine(11)  (mitochondria)
   Genes: V3C99_012483

43. MAR02715
   (6Z,9Z,12Z,15Z)-octadecatetraenoylcarnitine [cytosol] + L-carnitine [mitochondria] <=> (6Z,9Z,12Z,15Z)-octadecatetraenoylcarnitine [mitochondria] + L-carnitine [cytosol]
   Genes: V3C99_005356 or V3C99_009636 or V3C99_014207 or V3C99_016859

44. MAR02716, EC 2.3.1.7
   (6Z,9Z,12Z,15Z)-octadecatetraenoyl-CoA + L-carnitine <=> (6Z,9Z,12Z,15Z)-octadecatetraenoylcarnitine + CoA  (mitochondria)
   Genes: V3C99_012483

45. MAR02722
   (5Z,8Z,11Z,14Z,17Z)-eicosapentaenoylcarnitine [cytosol] + L-carnitine [mitochondria] <=> (5Z,8Z,11Z,14Z,17Z)-eicosapentaenoylcarnitine [mitochondria] + L-carnitine [cytosol]
   Genes: V3C99_005356 or V3C99_009636 or V3C99_014207 or V3C99_016859

46. MAR02724, EC 2.3.1.7
   (5Z,8Z,11Z,14Z,17Z)-eicosapentaenoyl-CoA + L-carnitine <=> (5Z,8Z,11Z,14Z,17Z)-eicosapentaenoylcarnitine + CoA  (mitochondria)
   Genes: V3C99_012483

47. MAR02731
   docosahexaenoylcarnitine [mitochondria] + L-carnitine [cytosol] <=> docosahexaenoylcarnitine [cytosol] + L-carnitine [mitochondria]
   Genes: V3C99_005356 or V3C99_009636 or V3C99_014207 or V3C99_016859

48. MAR02732, EC 2.3.1.7
   (4Z,7Z,10Z,13Z,16Z,19Z)-docosahexaenoyl-CoA + L-carnitine <=> CoA + docosahexaenoylcarnitine  (mitochondria)
   Genes: V3C99_012483

49. MAR02734
   (11Z,14Z,17Z)-eicosatrienoylcarnitine [cytosol] + L-carnitine [mitochondria] <=> (11Z,14Z,17Z)-eicosatrienoylcarnitine [mitochondria] + L-carnitine [cytosol]
   Genes: V3C99_005356 or V3C99_009636 or V3C99_014207 or V3C99_016859

50. MAR02735, EC 2.3.1.7
   (11Z,14Z,17Z)-eicosatrienoyl-CoA + L-carnitine <=> (11Z,14Z,17Z)-eicosatrienoylcarnitine + CoA  (mitochondria)
   Genes: V3C99_012483

51. MAR02737
   13,16,19-docosatrienoylcarnitine [cytosol] + L-carnitine [mitochondria] <=> 13,16,19-docosatrienoylcarnitine [mitochondria] + L-carnitine [cytosol]
   Genes: V3C99_005356 or V3C99_009636 or V3C99_014207 or V3C99_016859

52. MAR02738, EC 2.3.1.7
   13,16,19-docosatrienoyl-CoA + L-carnitine <=> 13,16,19-docosatrienoylcarnitine + CoA  (mitochondria)
   Genes: V3C99_012483

53. MAR02740
   10,13,16,19-docosatetraenoylcarnitine [cytosol] + L-carnitine [mitochondria] <=> 10,13,16,19-docosatetraenoylcarnitine [mitochondria] + L-carnitine [cytosol]
   Genes: V3C99_005356 or V3C99_009636 or V3C99_014207 or V3C99_016859

54. MAR02741, EC 2.3.1.7
   10,13,16,19-docosatetraenoyl-CoA + L-carnitine <=> 10,13,16,19-docosatetraenoylcarnitine + CoA  (mitochondria)
   Genes: V3C99_012483

55. MAR02748
   gamma-linolenoylcarnitine [mitochondria] + L-carnitine [cytosol] <=> gamma-linolenoylcarnitine [cytosol] + L-carnitine [mitochondria]
   Genes: V3C99_005356 or V3C99_009636 or V3C99_014207 or V3C99_016859

56. MAR02750, EC 2.3.1.7
   CoA + gamma-linolenoylcarnitine <=> gamma-linolenoyl-CoA + L-carnitine  (mitochondria)
   Genes: V3C99_012483

57. MAR02764
   (4Z,7Z,10Z,13Z,16Z)-docosapentaenoylcarnitine [cytosol] + L-carnitine [mitochondria] <=> (4Z,7Z,10Z,13Z,16Z)-docosapentaenoylcarnitine [mitochondria] + L-carnitine [cytosol]
   Genes: V3C99_005356 or V3C99_009636 or V3C99_014207 or V3C99_016859

58. MAR02766, EC 2.3.1.7
   (4Z,7Z,10Z,13Z,16Z)-docosapentaenoyl-CoA + L-carnitine <=> (4Z,7Z,10Z,13Z,16Z)-docosapentaenoylcarnitine + CoA  (mitochondria)
   Genes: V3C99_012483

59. MAR02769
   eicosadienoylcarnitine [mitochondria] + L-carnitine [cytosol] <=> eicosadienoylcarnitine [cytosol] + L-carnitine [mitochondria]
   Genes: V3C99_005356 or V3C99_009636 or V3C99_014207 or V3C99_016859

60. MAR02770, EC 2.3.1.7
   (11Z,14Z)-eicosadienoyl-CoA + L-carnitine <=> CoA + eicosadienoylcarnitine  (mitochondria)
   Genes: V3C99_012483

61. MAR02772
   (13Z,16Z)-docosadienoylcarnitine [cytosol] + L-carnitine [mitochondria] <=> (13Z,16Z)-docosadienoylcarnitine [mitochondria] + L-carnitine [cytosol]
   Genes: V3C99_005356 or V3C99_009636 or V3C99_014207 or V3C99_016859

62. MAR02773, EC 2.3.1.7
   (13Z,16Z)-docosadienoyl-CoA + L-carnitine <=> (13Z,16Z)-docosadienoylcarnitine + CoA + H+  (mitochondria)
   Genes: V3C99_012483

63. MAR02775
   10,13,16-docosatrienoylcarnitine [cytosol] + L-carnitine [mitochondria] <=> 10,13,16-docosatrienoylcarnitine [mitochondria] + L-carnitine [cytosol]
   Genes: V3C99_005356 or V3C99_009636 or V3C99_014207 or V3C99_016859

64. MAR02776, EC 2.3.1.7
   10,13,16-docosatrienoyl-CoA + L-carnitine <=> 10,13,16-docosatrienoylcarnitine + CoA  (mitochondria)
   Genes: V3C99_012483

65. MAR02593
   CoA + MAM02634m <=> acetyl-CoA + L-carnitine  (mitochondria)

66. MAR02668
   L-carnitine + MAM00127m <=> CoA + MAM00126m  (mitochondria)

Subsystem: Carnitine shuttle (mitochondrial)